Purine and Pyrimidine Biosynthesis in Propionispira raffinosivorans DSM 20765
Subsystem of EMBL GEMs Propionispira raffinosivorans DSM 20765, a genome-scale metabolic model of Propionispira raffinosivorans DSM 20765. It holds 24 reactions and 28 genes.
The model file names no subsystems; reactions are grouped by the subsystem or pathway that their identifiers have in BiGG, VMH, KEGG or MetaCyc, so a group may be only a fragment of its pathway.

1. Adenylosuccinate synthase (ADSS), EC 6.3.4.4
   L-Aspartate + GTP + IMP -> N6-(1,2-Dicarboxyethyl)-AMP + GDP + 2 H+ + Phosphate  (cytosol)
   Genes: WP_019553753.1

2. Adenylsuccinate lyase (ADSL1r), EC 4.3.2.2
   N6-(1,2-Dicarboxyethyl)-AMP <-> AMP + Fumarate  (cytosol)
   Genes: WP_019551968.1 or WP_019552042.1

3. Adenylosuccinate lyase (ADSL2r), EC 4.3.2.2
   (S)-2-[5-Amino-1-(5-phospho-D-ribosyl)imidazole-4-carboxamido]succinate <-> 5-Amino-1-(5-Phospho-D-ribosyl)imidazole-4-carboxamide + Fumarate  (cytosol)
   Genes: WP_019551968.1 or WP_019552042.1

4. Phosphoribosylaminoimidazolecarboxamide formyltransferase (AICART), EC 2.1.2.3
   10-Formyltetrahydrofolate + 5-Amino-1-(5-Phospho-D-ribosyl)imidazole-4-carboxamide <-> 5-Formamido-1-(5-phospho-D-ribosyl)imidazole-4-carboxamide + 5,6,7,8-Tetrahydrofolate  (cytosol)
   Genes: WP_019553372.1 or WP_019555325.1

5. IMP cyclohydrolase (IMPC), EC 3.5.4.10
   H2O + IMP <-> 5-Formamido-1-(5-phospho-D-ribosyl)imidazole-4-carboxamide  (cytosol)
   Genes: WP_019553372.1 or WP_019555325.1

6. Phosphoribosylglycinamide formyltransferase (GARFT), EC 2.1.2.2
   10-Formyltetrahydrofolate + N1-(5-Phospho-D-ribosyl)glycinamide <-> N2-Formyl-N1-(5-phospho-D-ribosyl)glycinamide + H+ + 5,6,7,8-Tetrahydrofolate  (cytosol)
   Genes: WP_019553373.1

7. Phosphoribosylformylglycinamidine synthase (PRFGS), EC 6.3.5.3
   ATP + N2-Formyl-N1-(5-phospho-D-ribosyl)glycinamide + L-Glutamine + H2O -> ADP + 2-(Formamido)-N1-(5-phospho-D-ribosyl)acetamidine + L-Glutamate + H+ + Phosphate  (cytosol)
   Genes: WP_019554901.1

8. Phosphoribosylaminoimidazole synthase (PRAIS), EC 6.3.3.1
   ATP + 2-(Formamido)-N1-(5-phospho-D-ribosyl)acetamidine -> ADP + 5-amino-1-(5-phospho-D-ribosyl)imidazole + 2 H+ + Phosphate  (cytosol)
   Genes: WP_019553374.1

9. Phosphoribosylaminoimidazole carboxylase (AIRC2), EC 6.3.4.18
   5-amino-1-(5-phospho-D-ribosyl)imidazole + ATP + Bicarbonate -> 5-phosphoribosyl-5-carboxyaminoimidazole + ADP + H+ + Phosphate  (cytosol)
   Genes: WP_019553589.1

10. Phosphoribosylaminoimidazole carboxylase (mutase rxn) (AIRC3), EC 5.4.99.18
   5-amino-1-(5-phospho-D-ribosyl)imidazole-4-carboxylate <-> 5-phosphoribosyl-5-carboxyaminoimidazole  (cytosol)
   Genes: WP_019553589.1

11. Aspartate carbamoyltransferase (ASPCT), EC 2.1.3.2
   L-Aspartate + Carbamoyl phosphate -> N-Carbamoyl-L-aspartate + H+ + Phosphate  (cytosol)
   Genes: WP_019554363.1

12. Dihydroorotase (DHORTS), EC 3.5.2.3
   (S)-Dihydroorotate + H2O <-> N-Carbamoyl-L-aspartate + H+  (cytosol)
   Genes: WP_019552797.1 or WP_033368384.1

13. CTP synthase (glutamine) (CTPS2), EC 6.3.4.2
   ATP + L-Glutamine + H2O + UTP -> ADP + CTP + L-Glutamate + 2 H+ + Phosphate  (cytosol)
   Genes: WP_019554910.1

14. Dihydroorotic acid (menaquinone-8) (DHORD5)
   (S)-Dihydroorotate + Menaquinone 8 -> Menaquinol 8 + Orotate  (cytosol)
   Genes: WP_019554367.1 and WP_019554368.1

15. Orotate phosphoribosyltransferase (ORPT), EC 2.4.2.10
   Orotidine 5'-phosphate + Diphosphate <-> Orotate + 5-Phospho-alpha-D-ribose 1-diphosphate  (cytosol)
   Genes: WP_019554370.1

16. Glutamine phosphoribosyldiphosphate amidotransferase (GLUPRT), EC 2.4.2.14
   L-Glutamine + H2O + 5-Phospho-alpha-D-ribose 1-diphosphate -> L-Glutamate + Diphosphate + 5-Phospho-beta-D-ribosylamine  (cytosol)
   Genes: WP_019553375.1

17. Phosphoribosylglycinamide synthase (PRAGSr), EC 6.3.4.13
   ATP + Glycine + 5-Phospho-beta-D-ribosylamine <-> ADP + N1-(5-Phospho-D-ribosyl)glycinamide + H+ + Phosphate  (cytosol)
   Genes: WP_019553371.1

18. Dihydoorotic acid dehydrogenase  irreversible (DHORDi), EC 1.3.99.11
   (S)-Dihydroorotate + O2 -> Hydrogen peroxide + Orotate  (cytosol)
   Genes: WP_019554367.1 and WP_019554931.1

19. IMP dehydrogenase (IMPD), EC 1.1.1.205
   H2O + IMP + NAD+ -> H+ + NADH + Xanthosine 5'-phosphate  (cytosol)
   Genes: WP_019552734.1 or WP_019555503.1

20. GMP synthase (GMPS), EC 6.3.5.2
   ATP + Ammonium + Xanthosine 5'-phosphate -> AMP + GMP + 2 H+ + Diphosphate  (cytosol)
   Genes: WP_019552128.1

21. Guanylate kinase  GMPdATP (GK2), EC 2.7.4.8
   DATP + GMP <-> DADP + GDP  (cytosol)
   Genes: WP_019554158.1 or WP_019554986.1

22. GMP synthase (GMPS2), EC 6.3.5.2
   ATP + L-Glutamine + H2O + Xanthosine 5'-phosphate -> AMP + L-Glutamate + GMP + 2 H+ + Diphosphate  (cytosol)
   Genes: WP_019552128.1 or WP_033368267.1

23. Orotidine-5'-phosphate decarboxylase (OMPDC), EC 4.1.1.23
   H+ + Orotidine 5'-phosphate -> CO2 + UMP  (cytosol)
   Genes: WP_019554369.1

24. Phosphoribosylaminoimidazolesuccinocarboxamide synthase (PRASCSi), EC 6.3.2.6
   5-amino-1-(5-phospho-D-ribosyl)imidazole-4-carboxylate + L-Aspartate + ATP -> (S)-2-[5-Amino-1-(5-phospho-D-ribosyl)imidazole-4-carboxamido]succinate + ADP + H+ + Phosphate  (cytosol)
   Genes: WP_019553376.1 or WP_019553946.1

Genes: WP_019551968.1, WP_019552042.1, WP_019553753.1, WP_019553372.1, WP_019555325.1, WP_019553589.1, WP_019554363.1, WP_019554910.1, WP_019554367.1, WP_019554368.1, WP_019554931.1, WP_019552797.1, WP_033368384.1, WP_019553373.1, WP_019554158.1, WP_019554986.1, WP_019553375.1, WP_019552128.1, WP_033368267.1, WP_019552734.1, WP_019555503.1, WP_019554369.1, WP_019554370.1, WP_019553371.1, WP_019553374.1, WP_019553376.1, WP_019553946.1, WP_019554901.1